# MicroRNAs in cancer - Ursus arctos (brown bear)
KEGG pathway uah05206
Organism: Ursus arctos (brown bear) (Eukaryotes > Animals > Mammals > Carnivora)
Genes are placed on KEGG's reference pathway by orthology. The organism may not use every step.
Class: Human Diseases > Cancer: overview

MicroRNA (miRNA) is a cluster of small non-encoding RNA molecules of 21 - 23 nucleotides in length, which controls gene expression post-transcriptionally either via the degradation of target mRNAs or the inhibition of protein translation. Using high-throughput profiling, dysregulation of miRNAs has been widely observed in different stages of cancer. The upregulation (overexpression) of specific miRNAs could lead to the repression of tumor suppressor gene expression, and conversely the downregulation of specific miRNAs could result in an increase of oncogene expression; both these situations induce subsequent malignant effects on cell proliferation, differentiation, and apoptosis that lead to tumor growth and progress. The miRNA signatures of cancer observed in various studies differ significantly. These inconsistencies occur due to the differences in the study populations and methodologies used. This pathway map shows the summarized results from various studies in 9 cancers, each of which is presented in a review article.

## Genes
PTEN (113258976): phosphatidylinositol 3,4,5-trisphosphate 3-phosphatase and dual-specificity protein phosphatase PTEN isoform X1 [K01110; EC 3.1.3.16, 3.1.3.48, 3.1.3.67]
CDKN1B (113257870): cyclin-dependent kinase inhibitor 1B [K06624]
TIMP3 (113256020): metalloproteinase inhibitor 3 [K16866]
KRAS (113257792): GTPase KRas isoform X1 [K07827]
CDK6 (113259981): cyclin-dependent kinase 6 [K02091; EC 2.7.11.22]
CDC25A (113256823): M-phase inducer phosphatase 1 isoform X1 [K06645; EC 3.1.3.48]
CDC25B (113258383): M-phase inducer phosphatase 2 isoform X2 [K05866; EC 3.1.3.48]
CDC25C (113261495): M-phase inducer phosphatase 3 isoform X1 [K05867; EC 3.1.3.48]
HMGA2 (113256316): high mobility group protein HMGI-C [K09283]
CCND1 (113243982): G1/S-specific cyclin-D1 [K04503]
CCND2 (113258003): G1/S-specific cyclin-D2 [K10151]
CCNE2 (113252919): G1/S-specific cyclin-E2 [K06626]
CCNE1 (113244704): G1/S-specific cyclin-E1 [K06626]
CRKL (113247057): crk-like protein [K04438]
CRK (113269112): adapter molecule crk isoform X1 [K04438]
HDAC4 (113249825): histone deacetylase 4 isoform X1 [K11406; EC 3.5.1.98]
HDAC5 (113265365): histone deacetylase 5 isoform X1 [K11406; EC 3.5.1.98]
FOXP1 (113257079): forkhead box protein P1 isoform X1 [K23582]
PIM1 (113243874): serine/threonine-protein kinase pim-1 [K04702; EC 2.7.11.1]
MET (113263211): hepatocyte growth factor receptor [K05099; EC 2.7.10.1]
DNMT3A (113270642): DNA (cytosine-5)-methyltransferase 3A isoform X1 [K17398; EC 2.1.1.37]
DNMT3B (113258482): DNA (cytosine-5)-methyltransferase 3B isoform X1 [K17399; EC 2.1.1.37]
MCL1 (113246198): induced myeloid leukemia cell differentiation protein Mcl-1 [K02539]
BCL2L2 (113246084): bcl-2-like protein 2 [K02163]
EGFR (113257444): epidermal growth factor receptor isoform X1 [K04361; EC 2.7.10.1]
VEGFA (113261040): LOW QUALITY PROTEIN: vascular endothelial growth factor A [K05448]
ZEB1 (113244240): zinc finger E-box-binding homeobox 1 isoform X1 [K09299]
TGFB2 (113268733): transforming growth factor beta-2 proprotein isoform X2 [K13376]
EZR (113259607): LOW QUALITY PROTEIN: ezrin [K08007]
PDCD4 (113251928): programmed cell death protein 4 [K16865]
EP300 (113241737): histone acetyltransferase p300 [K04498; EC 2.3.1.48]
CREBBP (113270858): CREB-binding protein isoform X3 [K04498; EC 2.3.1.48]
TPM1 (113269709): tropomyosin alpha-1 chain isoform X1 [K10373]
SPRY2 (113251451): protein sprouty homolog 2 isoform X1 [K17383]
BCL2 (113253490): apoptosis regulator Bcl-2 isoform X3 [K02161]
SERPINB5 (113253498): serpin B5 [K10139]
ST14 (113259860): suppressor of tumorigenicity 14 protein [K08670; EC 3.4.21.109]
113241453: cytochrome P450 1B1 [K07410; EC 1.14.14.1]
MTOR (113270510): serine/threonine-protein kinase mTOR [K07203; EC 2.7.11.1]
RPTOR (113244532): regulatory-associated protein of mTOR isoform X1 [K07204]
113258741: 1,25-dihydroxyvitamin D(3) 24-hydroxylase, mitochondrial [K07436; EC 1.14.15.16]
ERBB2 (113265512): receptor tyrosine-protein kinase erbB-2 isoform X1 [K05083; EC 2.7.10.1]
ERBB3 (113256440): receptor tyrosine-protein kinase erbB-3 [K05084; EC 2.7.10.1]
ABL1 (113266525): tyrosine-protein kinase ABL1 isoform X1 [K06619; EC 2.7.10.2]
TP63 (113253564): tumor protein 63 isoform X1 [K10149]
ZEB2 (113263391): zinc finger E-box-binding homeobox 2 isoform X1 [K23560]
FSCN1 (113267961): fascin [K23551]
RASSF1 (113256910): ras association domain-containing protein 1 isoform X1 [K09850]
HOXD10 (113250742): homeobox protein Hox-D10 [K09295]
DDIT4 (113259157): DNA damage-inducible transcript 4 protein [K08270]
BMF (113242043): LOW QUALITY PROTEIN: bcl-2-modifying factor [K17460]
PAK4 (113243596): serine/threonine-protein kinase PAK 4 [K05734; EC 2.7.11.1]
MMP9 (113258671): matrix metalloproteinase-9 [K01403; EC 3.4.24.35]
SLC7A1 (113251221): high affinity cationic amino acid transporter 1 [K13863]
CCNG1 (113264054): cyclin-G1 isoform X1 [K10145]
HMOX1 (113256008): heme oxygenase 1 [K00510; EC 1.14.14.18]
STMN1 (113268477): stathmin [K04381]
STAT3 (113265422): signal transducer and activator of transcription 3 isoform X1 [K04692]
MYC (113252726): myc proto-oncogene protein [K04377]
CASP3 (113262259): caspase-3 isoform X3 [K02187; EC 3.4.22.56]
113257418: GTPase HRas-like [K02833]
NRAS (113244394): GTPase NRas isoform X2 [K07828]
DNMT1 (113242975): DNA (cytosine-5)-methyltransferase 1 isoform X1 [K00558; EC 2.1.1.37]
APC (113254991): adenomatous polyposis coli protein isoform X3 [K02085]
APC2 (113242735): adenomatous polyposis coli protein 2 [K02085]
IRS1 (113250390): insulin receptor substrate 1 [K16172]
PIK3R2 (113256705): phosphatidylinositol 3-kinase regulatory subunit beta [K02649]
PIK3R3 (113254730): phosphatidylinositol 3-kinase regulatory subunit gamma isoform X2 [K02649]
PIK3R1 (113255266): phosphatidylinositol 3-kinase regulatory subunit alpha isoform X1 [K02649]
MAPK7 (113271274): mitogen-activated protein kinase 7 [K04464; EC 2.7.11.24]
PIK3CA (113254799): phosphatidylinositol 4,5-bisphosphate 3-kinase catalytic subunit alpha isoform [K00922; EC 2.7.1.153]
PIK3CD (113270537): phosphatidylinositol 4,5-bisphosphate 3-kinase catalytic subunit delta isoform isoform X1 [K00922; EC 2.7.1.153]
PIK3CB (113253989): phosphatidylinositol 4,5-bisphosphate 3-kinase catalytic subunit beta isoform isoform X1 [K00922; EC 2.7.1.153]
HNRNPK (113269808): heterogeneous nuclear ribonucleoprotein K isoform X1 [K12886]
RECK (113260457): reversion-inducing cysteine-rich protein with Kazal motifs isoform X1 [K17461]
E2F3 (113264513): transcription factor E2F3 isoform X2 [K06620]
IRS2 (113251536): insulin receptor substrate 2 [K07187]
113248585: neurogenic locus notch homolog protein 1 [K02599]
NOTCH1 (113248639): neurogenic locus notch homolog protein 1 [K02599]
NOTCH2 (113244432): neurogenic locus notch homolog protein 2 isoform X1 [K20994]
NOTCH3 (113248714): neurogenic locus notch homolog protein 3 isoform X1 [K20995]
NOTCH4 (113243767): neurogenic locus notch homolog protein 4 isoform X1 [K20996]
BMI1 (113241342): polycomb complex protein BMI-1 [K11459]
MMP16 (113252967): matrix metalloproteinase-16 [K07996; EC 3.4.24.-]
ATM (113260096): serine-protein kinase ATM isoform X1 [K04728; EC 2.7.11.1]
SOCS1 (113270798): suppressor of cytokine signaling 1 [K04694]
CD44 (113265043): CD44 antigen isoform X1 [K06256]
DICER1 (113267305): endoribonuclease Dicer [K11592; EC 3.1.26.-]
FZD3 (113269945): frizzled-3 isoform X1 [K02329]
ITGA5 (113257516): integrin alpha-5 isoform X4 [K06484]
RDX (113260084): radixin isoform X1 [K05762]
RHOA (113256876): transforming protein RhoA [K04513]
PLAU (113259193): urokinase-type plasminogen activator [K01348; EC 3.4.21.73]
BAK1 (113243812): bcl-2 homologous antagonist/killer [K14021]
ZFPM2 (113252835): zinc finger protein ZFPM2 isoform X1 [K17442]
ITGB3 (113265309): integrin beta-3 isoform X1 [K06493]
UBE2I (113245137): SUMO-conjugating enzyme UBC9 [K10577]
SOX4 (113264517): transcription factor SOX-4 [K23581]
TNN (113262587): tenascin-N [K06252]
TNXB (113243732): tenascin-X isoform X4 [K06252]
TNR (113262794): tenascin-R isoform X1 [K06252]
TNC (113266339): tenascin isoform X4 [K06252]
ABCB1 (113259495): ATP-dependent translocase ABCB1 isoform X1 [K05658; EC 7.6.2.2]
ABCC1 (113270755): multidrug resistance-associated protein 1 isoform X1 [K05665; EC 7.6.2.3]
BRCA1 (113265384): breast cancer type 1 susceptibility protein [K10605; EC 2.3.2.27]
CDKN1A (113243864): cyclin-dependent kinase inhibitor 1 [K06625]
EFNA3 (113245152): ephrin-A3 [K05462]
EFNA5 (113255018): ephrin-A5 isoform X1 [K05462]
EFNA1 (113245285): ephrin-A1 [K05462]
EFNA4 (113245292): ephrin-A4 [K05462]
EFNA2 (113242727): ephrin-A2 isoform X1 [K05462]
THBS1 (113242050): thrombospondin-1 [K16857]
IGF2BP1 (113265595): LOW QUALITY PROTEIN: insulin-like growth factor 2 mRNA-binding protein 1 [K17391]
TRIM71 (113253761): E3 ubiquitin-protein ligase TRIM71 [K12035; EC 2.3.2.27]
NFKB1 (113263101): nuclear factor NF-kappa-B p105 subunit isoform X3 [K02580]
IKBKB (113245546): inhibitor of nuclear factor kappa-B kinase subunit beta isoform X2 [K07209; EC 2.7.11.10]
PTGS2 (113262761): prostaglandin G/H synthase 2 [K11987; EC 1.14.99.1]
MAPK3 (113267646): LOW QUALITY PROTEIN: mitogen-activated protein kinase 3 [K04371; EC 2.7.11.24]
MAPK1 (113247020): mitogen-activated protein kinase 1 [K04371; EC 2.7.11.24]
PRKCA (113265250): protein kinase C alpha type isoform X2 [K02677; EC 2.7.11.13]
PRKCB (113267584): protein kinase C beta type isoform X1 [K19662; EC 2.7.11.13]
PRKCG (113247385): protein kinase C gamma type [K19663; EC 2.7.11.13]
GRB2 (113244637): growth factor receptor-bound protein 2 [K04364]
FGFR3 (113245744): fibroblast growth factor receptor 3 isoform X1 [K05094; EC 2.7.10.1]
RPS6KA5 (113267361): ribosomal protein S6 kinase alpha-5 isoform X1 [K04445; EC 2.7.11.1]
TP53 (113271152): cellular tumor antigen p53 isoform X1 [K04451]
MDM2 (113256295): E3 ubiquitin-protein ligase Mdm2 isoform X1 [K06643; EC 2.3.2.27]
MDM4 (113242500): protein Mdm4 isoform X1 [K10127]
PDGFRA (113262493): platelet-derived growth factor receptor alpha isoform X1 [K04363; EC 2.7.10.1]
PLCG1 (113258609): 1-phosphatidylinositol 4,5-bisphosphate phosphodiesterase gamma-1 isoform X1 [K01116; EC 3.1.4.11]
PLCG2 (113252535): 1-phosphatidylinositol 4,5-bisphosphate phosphodiesterase gamma-2 isoform X1 [K05859; EC 3.1.4.11]
RAF1 (113257190): RAF proto-oncogene serine/threonine-protein kinase isoform X2 [K04366; EC 2.7.11.1]
MAP2K1 (113240885): dual specificity mitogen-activated protein kinase kinase 1 isoform X1 [K04368; EC 2.7.12.2]
MAP2K2 (113242822): dual specificity mitogen-activated protein kinase kinase 2 [K04369; EC 2.7.12.2]
SOS2 (113266205): son of sevenless homolog 2 isoform X1 [K03099]
SOS1 (113241630): LOW QUALITY PROTEIN: son of sevenless homolog 1 [K03099]
SHC1 (113245295): SHC-transforming protein 1 isoform X1 [K06279]
113248512: platelet-derived growth factor subunit A isoform X1 [K04359]
PDGFA (113248525): platelet-derived growth factor subunit A isoform X1 [K04359]
SHC4 (113269597): SHC-transforming protein 4 [K17449]
PDGFB (113241764): platelet-derived growth factor subunit B isoform X1 [K17386]
PDGFRB (113263944): platelet-derived growth factor receptor beta isoform X1 [K05089; EC 2.7.10.1]
113260575: cyclin-dependent kinase inhibitor 2A [K06621]
E2F1 (113258272): transcription factor E2F1 isoform X2 [K17454]
E2F2 (113268523): transcription factor E2F2 [K09389]
BCL2L11 (113242278): bcl-2-like protein 11 isoform X3 [K16341]
MARCKS (113264709): myristoylated alanine-rich C-kinase substrate [K12561]
BMPR2 (113250576): bone morphogenetic protein receptor type-2 [K04671; EC 2.7.11.30]
HDAC2 (113264707): histone deacetylase 2 [K06067; EC 3.5.1.98]
HDAC1 (113268357): histone deacetylase 1 isoform X2 [K06067; EC 3.5.1.98]
EZH2 (113241452): histone-lysine N-methyltransferase EZH2 isoform X2 [K11430; EC 2.1.1.356]
GLS2 (113256415): glutaminase liver isoform, mitochondrial [K01425; EC 3.5.1.2]
GLS (113250653): glutaminase kidney isoform, mitochondrial isoform X1 [K01425; EC 3.5.1.2]
SIRT1 (113259105): NAD-dependent protein deacetylase sirtuin-1 isoform X1 [K11411; EC 2.3.1.286]
WNT3 (113265670): proto-oncogene Wnt-3 [K00312]
WNT3A (113247468): protein Wnt-3a [K00312]
CDCA5 (113244138): sororin [K17390]
KIF23 (113240920): kinesin-like protein KIF23 isoform X1 [K17387]
ROCK1 (113253267): rho-associated protein kinase 1 isoform X1 [K04514; EC 2.7.11.39]
PRKCE (113246159): protein kinase C epsilon type [K18050; EC 2.7.11.13]
SLC45A3 (113242479): solute carrier family 45 member 3 [K15379]
VIM (113241367): vimentin [K07606]

## Related pathways
Colorectal cancer; Glioma; Prostate cancer; Bladder cancer; Small cell lung cancer; Non-small cell lung cancer
